Oxidative phosphorylation in Tenderia electrophaga (SeqCode)

Class: Energy metabolism. Proteins placed by automatic annotation (unreviewed entries).

Member: cytochrome-c oxidase (EC 7.1.1.9). Genes: Tel_07440 (A0A0S2TCZ0)
  4 Fe(II)-[cytochrome c] + O2 + 8 H(+)(in) = 4 Fe(III)-[cytochrome c] + 2 H2O + 4 H(+)(out) [RHEA:11436]
Other members. Genes: Tel_00440 (A0A0S2T9F4), Tel_07425 (A0A0S2TCX9), Tel_08920 (A0A0S2TDR8)
